Clusters of the STRING functional association network
Organism: Arachis hypogaea

Mostly uncharacterized, incl. Protein of unknown function DUF1635, and Early nodulin-like protein domain: Ahy_B10g100549, Ahy_B10g101282, Ahy_B10g106377, Ahy_B09g098554, Ahy_B08g094166, Ahy_B06g085942, Ahy_B03g062521, Ahy_B03g067923, Ahy_B03g068000, Ahy_B03g068019, Ahy_B03g068007, Ahy_B03g068374, Ahy_A10g046898, Ahy_A08g039206, Ahy_A06g027409, Ahy_A06g030571, Ahy_A03g014221, Ahy_A03g015012, Ahy_A03g016448, Ahy_A02g005473, Ahy_A02g005679, Ahy_A01g000298
Mixed, incl. GPI-anchored protein At5g19230-like, and Early nodulin-like protein domain: Ahy_B10g100549, Ahy_B03g062521, Ahy_B03g067923, Ahy_B03g068000, Ahy_B03g068374, Ahy_A10g046898, Ahy_A06g027409, Ahy_A06g030571, Ahy_A03g015012, Ahy_A03g016448, Ahy_A02g005679, Ahy_A01g000298
Mixed, incl. Dirigent protein, and Defense response to virus: Ahy_B10g100549, Ahy_B03g062521, Ahy_B03g067923, Ahy_A03g016448, Ahy_A02g005679, Ahy_A01g000298
Mixed, incl. Protein of unknown function DUF1635, and EGF domain, unclasssified subfamily: Ahy_B08g094166, Ahy_B06g085942, Ahy_B03g068007, Ahy_A03g014221, Ahy_A02g005473
Mixed, incl. Nuclear inner membrane, and Myb/SANT-like DNA-binding domain 4: Ahy_B05g079351, Ahy_A09g041672, Ahy_A09g042755, Ahy_A07g031190, Ahy_A03g016935, Ahy_A02g006079
Mostly uncharacterized, incl. Endocytic vesicle membrane, and Galactoside-binding lectin: Ahy_B10g104623, Ahy_B10g105980, Ahy_B08g091421, Ahy_B07g087514, Ahy_B07g087758, Ahy_B05g077538, Ahy_B03g061796, Ahy_B03g063440, Ahy_B03g067095, Ahy_B03g067365, Ahy_B02g057634, Ahy_B01g054490, Ahy_A10g048321, Ahy_A09g045587, Ahy_A08g038132, Ahy_A06g026041, Ahy_A05g022685, Ahy_A04g017101, Ahy_A03g016377, Ahy_A02g009671, Ahy_A01g002226
Mixed, incl. Endocytic vesicle membrane, and Galactoside-binding lectin: Ahy_B10g104623, Ahy_B07g087758, Ahy_B03g061796, Ahy_B01g054490, Ahy_A10g048321, Ahy_A09g045587, Ahy_A08g038132, Ahy_A06g026041, Ahy_A05g022685, Ahy_A04g017101, Ahy_A03g016377, Ahy_A01g002226
Mixed, incl. GAGA binding protein-like family, and Endocytic vesicle membrane: Ahy_A10g048321, Ahy_A08g038132, Ahy_A05g022685, Ahy_A03g016377, Ahy_A01g002226
Mixed, incl. Endocytic vesicle membrane, and Adaptor protein Cbl, N-terminal domain superfamily: Ahy_B10g104623, Ahy_B07g087758, Ahy_B03g061796, Ahy_B01g054490, Ahy_A04g017101
Mixed, incl. K-box region, and Plant invertase/pectin methylesterase inhibitor: Ahy_B10g105980, Ahy_B07g087514, Ahy_B05g077538, Ahy_B03g067365, Ahy_B02g057634
Mostly uncharacterized, incl. Adaptor protein Cbl, N-terminal domain superfamily, and Protein of unknown function (DUF677): Ahy_B10g105598, Ahy_B10g105818, Ahy_B10g106435, Ahy_B09g094809, Ahy_B09g095563, Ahy_B09g100217, Ahy_B08g092924, Ahy_B08g093518, Ahy_B07g087351, Ahy_B07g088106, Ahy_B07g088548, Ahy_B06g085880, Ahy_B05g076126, Ahy_B03g062905, Ahy_B03g064489, Ahy_B03g067927, Ahy_B03g068149, Ahy_B02g061373, Ahy_B01g051407, Ahy_B01g055987, Ahy_B01g056250, Ahy_A10g047436, Ahy_A10g051130, Ahy_A09g042460, Ahy_A09g046558, Ahy_A08g037818, Ahy_A08g039167, Ahy_A08g039780, Ahy_A08g039785, Ahy_A08g040983, Ahy_A07g032312, Ahy_A07g034609, Ahy_A06g030786, Ahy_A05g021728, Ahy_A05g025022, Ahy_A04g020698, Ahy_A03g011086, Ahy_A03g011513, Ahy_A03g012899, Ahy_A03g015277, Ahy_A03g016576, Ahy_A02g005678, Ahy_A02g006539, Ahy_A02g006549, Ahy_A02g006538, Ahy_A02g008753, Ahy_A01g003978
Mostly uncharacterized, incl. Protein of unknown function (DUF677), and Domain of unknown function DUF632: Ahy_B10g105818, Ahy_B10g106435, Ahy_B09g094809, Ahy_B09g095563, Ahy_B09g100217, Ahy_B08g092924, Ahy_B07g087351, Ahy_B07g088106, Ahy_B07g088548, Ahy_B06g085880, Ahy_B03g064489, Ahy_B03g067927, Ahy_B03g068149, Ahy_B02g061373, Ahy_B01g055987, Ahy_A10g047436, Ahy_A10g051130, Ahy_A09g042460, Ahy_A09g046558, Ahy_A08g037818, Ahy_A08g039785, Ahy_A08g040983, Ahy_A07g032312, Ahy_A07g034609, Ahy_A06g030786, Ahy_A05g021728, Ahy_A04g020698, Ahy_A03g011086, Ahy_A03g011513, Ahy_A03g012899, Ahy_A03g016576, Ahy_A02g005678, Ahy_A02g006539, Ahy_A02g006549, Ahy_A02g006538, Ahy_A02g008753, Ahy_A01g003978
Mixed, incl. Protein of unknown function (DUF677), and Dirigent protein: Ahy_B10g106435, Ahy_B09g094809, Ahy_B09g095563, Ahy_B09g100217, Ahy_B08g092924, Ahy_B07g087351, Ahy_B07g088548, Ahy_B06g085880, Ahy_B03g064489, Ahy_B03g068149, Ahy_B02g061373, Ahy_B01g055987, Ahy_A10g047436, Ahy_A10g051130, Ahy_A09g042460, Ahy_A09g046558, Ahy_A08g037818, Ahy_A08g039785, Ahy_A07g032312, Ahy_A07g034609, Ahy_A04g020698, Ahy_A03g011086, Ahy_A03g011513, Ahy_A03g012899, Ahy_A03g016576, Ahy_A02g006539, Ahy_A02g006549, Ahy_A02g006538, Ahy_A02g008753
Mostly uncharacterized, incl. Protein of unknown function (DUF677), and Protein DMP: Ahy_B10g106435, Ahy_B09g094809, Ahy_B09g100217, Ahy_B08g092924, Ahy_B07g087351, Ahy_B07g088548, Ahy_B06g085880, Ahy_B03g068149, Ahy_B02g061373, Ahy_B01g055987, Ahy_A10g047436, Ahy_A10g051130, Ahy_A09g046558, Ahy_A07g032312, Ahy_A04g020698, Ahy_A03g011086, Ahy_A03g011513, Ahy_A03g012899, Ahy_A02g006539, Ahy_A02g006549, Ahy_A02g008753
Mixed, incl. Protein of unknown function (DUF677), and Protein DMP: Ahy_B10g106435, Ahy_B09g094809, Ahy_B09g100217, Ahy_B08g092924, Ahy_B07g087351, Ahy_B03g068149, Ahy_B01g055987, Ahy_A10g051130, Ahy_A09g046558, Ahy_A03g011086, Ahy_A03g011513, Ahy_A02g006539, Ahy_A02g006549, Ahy_A02g008753
Mixed, incl. Protein of unknown function DUF1191, and Protein of unknown function (DUF677): Ahy_B10g106435, Ahy_B09g100217, Ahy_B07g087351, Ahy_A10g051130, Ahy_A09g046558, Ahy_A02g006539
Mixed, incl. GPI-anchored protein LORELEI-like, and Protein of unknown function (DUF677): Ahy_B03g064489, Ahy_A09g042460, Ahy_A08g037818, Ahy_A08g039785, Ahy_A07g034609, Ahy_A03g016576
Mixed, incl. Protein of unknown function DUF842, eukaryotic, and Adaptor protein Cbl, N-terminal domain superfamily: Ahy_B07g088106, Ahy_A08g040983, Ahy_A05g021728, Ahy_A02g005678, Ahy_A01g003978
Mixed, incl. GPI-anchored protein LORELEI-like, and Casparian strip membrane protein: Ahy_B10g105598, Ahy_B05g076126, Ahy_B03g062905, Ahy_A08g039167, Ahy_A08g039780, Ahy_A03g015277
Mixed, incl. DESIGUAL/Modifying wall lignin-1/2, and Protein DMP: Ahy_B10g103916, Ahy_B09g099843, Ahy_B08g093689, Ahy_B08g094462, Ahy_B07g086834, Ahy_B06g080151, Ahy_A06g027629, Ahy_B06g081565, Ahy_B04g073249, Ahy_B03g061781, Ahy_B02g061433, Ahy_A10g048142, Ahy_A09g042033, Ahy_A08g038467, Ahy_A08g040758, Ahy_A06g027422, Ahy_A06g027722, Ahy_A04g017632, Ahy_A02g005652, Ahy_A02g006554
Mostly uncharacterized, incl. F-box only protein 31/39, and Anthocyanin biosynthesis: Ahy_B09g099843, Ahy_B08g094462, Ahy_B07g086834, Ahy_B06g080151, Ahy_A06g027629, Ahy_B06g081565, Ahy_B04g073249, Ahy_B03g061781, Ahy_B02g061433, Ahy_A10g048142, Ahy_A06g027422, Ahy_A02g005652, Ahy_A02g006554
Mixed, incl. Anthocyanin biosynthesis, and Protein EMSY-LIKE, plant: Ahy_B07g086834, Ahy_B06g080151, Ahy_B06g081565, Ahy_B04g073249, Ahy_B03g061781, Ahy_A10g048142, Ahy_A02g005652
Mixed, incl. F-box only protein 31/39, and PLAT/LH2 domain: Ahy_B09g099843, Ahy_B08g094462, Ahy_A06g027629, Ahy_B02g061433, Ahy_A06g027422, Ahy_A02g006554
Mixed, incl. Survival protein SurE, and DESIGUAL/Modifying wall lignin-1/2: Ahy_B10g103916, Ahy_B08g093689, Ahy_A09g042033, Ahy_A08g038467, Ahy_A08g040758, Ahy_A06g027722, Ahy_A04g017632
Mixed, incl. Protein DMP, and Alpha-Amylase Inhibitors (AAI), Lipid Transfer (LT) and Seed Storage (SS) Protein: Ahy_B10g106023, Ahy_B09g098450, Ahy_B09g098978, Ahy_B05g074467, Ahy_B04g069321, Ahy_B04g070611, Ahy_B04g071143, Ahy_B03g062872, Ahy_B03g063411, Ahy_B03g067530, Ahy_B02g058233, Ahy_A10g047227, Ahy_A07g032810, Ahy_A07g033939, Ahy_A07g037353, Ahy_A06g026468, Ahy_A05g024915, Ahy_A04g017211, Ahy_A04g020404, Ahy_A01g000897
Mixed, incl. Dirigent protein, and PLAT/LH2 domain: Ahy_B09g098978, Ahy_B05g074467, Ahy_B04g069321, Ahy_B04g070611, Ahy_B04g071143, Ahy_B03g062872, Ahy_B03g063411, Ahy_B03g067530, Ahy_B02g058233, Ahy_A07g032810, Ahy_A07g037353, Ahy_A06g026468, Ahy_A04g020404
Mixed, incl. PLAT/LH2 domain, and NAC domain-containing protein SOG1-like: Ahy_B09g098978, Ahy_B05g074467, Ahy_B04g069321, Ahy_B04g070611, Ahy_B04g071143, Ahy_B03g063411, Ahy_B02g058233, Ahy_A04g020404
Mixed, incl. Legume-like lectin family, and Protein of unknown function DUF1191: Ahy_B03g062872, Ahy_B03g067530, Ahy_A07g032810, Ahy_A07g037353, Ahy_A06g026468
Mixed, incl. Protein DMP, and Early nodulin-like protein domain: Ahy_A10g047227, Ahy_A07g033939, Ahy_A05g024915, Ahy_A04g017211, Ahy_A01g000897
Mixed, incl. Dirigent protein, and Protein BREVIS RADIX-like: Ahy_B06g080113, Ahy_B06g080111, Ahy_B06g080116, Ahy_B06g085399, Ahy_B04g069632, Ahy_B03g068803, Ahy_A09g042369, Ahy_A07g031775, Ahy_A06g026596, Ahy_A05g022016, Ahy_A05g024725, Ahy_A03g013901, Ahy_A03g015535, Ahy_A03g016227, Ahy_A02g005203, Ahy_A02g006091, Ahy_A02g008662, Ahy_A01g004581
Mostly uncharacterized, incl. Protein BREVIS RADIX-like, and Heavy metal-associated isoprenylated plant protein 4/7/8/17/18/19: Ahy_B06g080111, Ahy_B06g080116, Ahy_B06g085399, Ahy_B04g069632, Ahy_A09g042369, Ahy_A07g031775, Ahy_A06g026596, Ahy_A05g024725, Ahy_A03g013901, Ahy_A02g005203, Ahy_A02g006091
Mixed, incl. Heavy metal-associated isoprenylated plant protein 4/7/8/17/18/19, and Dirigent protein: Ahy_B04g069632, Ahy_A07g031775, Ahy_A06g026596, Ahy_A05g024725, Ahy_A02g005203
Mixed, incl. Synthesis of Lipoxins (LX), and PORR family: Ahy_B06g080113, Ahy_A05g022016, Ahy_A03g015535, Ahy_A03g016227, Ahy_A01g004581
Mixed, incl. Protein of unknown function DUF1191, and AIR12, DOMON domain: Ahy_B04g068998, Ahy_B03g067847, Ahy_B02g061375, Ahy_A09g045885, Ahy_A05g022049, Ahy_A01g004212
Mixed, incl. Heavy metal-associated isoprenylated plant protein 1/3/5/6, and Cell junction assembly: Ahy_B10g102105, Ahy_B07g088579, Ahy_B06g083436, Ahy_B04g071395, Ahy_B03g066850, Ahy_B03g067363, Ahy_B01g052355, Ahy_B01g052764, Ahy_A09g046668, Ahy_A07g031596, Ahy_A07g037202, Ahy_A04g018867, Ahy_A03g014863, Ahy_A02g005647, Ahy_A02g006472, Ahy_A01g003659
Mixed, incl. Heavy metal-associated isoprenylated plant protein 1/3/5/6, and Cell junction assembly: Ahy_B03g066850, Ahy_B03g067363, Ahy_A04g018867, Ahy_A03g014863, Ahy_A01g003659
Mixed, incl. SAM domain (Sterile alpha motif), and Basal part of cell: Ahy_B10g102105, Ahy_B01g052355, Ahy_A09g046668, Ahy_A07g037202, Ahy_A02g006472
Mixed, incl. Flowering-promoting factor 1, and Auxin responsive protein: Ahy_B10g100872, Ahy_B10g101873, Ahy_B10g105505, Ahy_B09g095295, Ahy_B09g099422, Ahy_B09g099425, Ahy_B08g091512, Ahy_B08g092531, Ahy_B08g094193, Ahy_B08g094355, Ahy_B06g084328, Ahy_B06g085470, Ahy_B05g076633, Ahy_B05g078267, Ahy_B05g079218, Ahy_B04g070314, Ahy_B04g073427, Ahy_B03g062318, Ahy_B03g064136, Ahy_B03g066263, Ahy_B03g067281, Ahy_B03g068008, Ahy_B03g068021, Ahy_B03g068742, Ahy_B02g057426, Ahy_B02g060016, Ahy_A10g047359, Ahy_A10g047671, Ahy_A10g050361, Ahy_A10g050955, Ahy_A09g041633, Ahy_A09g045956, Ahy_A09g046218, Ahy_A08g037639, Ahy_A08g039179, Ahy_A07g032724, Ahy_A07g034291, Ahy_A07g034651, Ahy_A06g026242, Ahy_A06g029291, Ahy_A05g021801, Ahy_A05g021977, Ahy_A05g022150, Ahy_A04g020044, Ahy_A04g021425, Ahy_A03g010333, Ahy_A03g010654, Ahy_A03g011743, Ahy_A03g012591, Ahy_A03g013775, Ahy_A03g015574, Ahy_A03g016185, Ahy_A03g016369, Ahy_A03g016386, Ahy_A03g016388, Ahy_A03g016397, Ahy_A03g016399
Mixed, incl. Flowering-promoting factor 1, and Auxin responsive protein: Ahy_B10g100872, Ahy_B10g101873, Ahy_B10g105505, Ahy_B09g095295, Ahy_B09g099422, Ahy_B08g091512, Ahy_B08g092531, Ahy_B08g094193, Ahy_B06g084328, Ahy_B06g085470, Ahy_B05g076633, Ahy_B05g078267, Ahy_B04g070314, Ahy_B04g073427, Ahy_B03g062318, Ahy_B03g064136, Ahy_B03g066263, Ahy_B03g068008, Ahy_B03g068021, Ahy_B03g068742, Ahy_B02g057426, Ahy_B02g060016, Ahy_A10g047671, Ahy_A10g050361, Ahy_A10g050955, Ahy_A09g045956, Ahy_A09g046218, Ahy_A08g037639, Ahy_A08g039179, Ahy_A07g032724, Ahy_A07g034291, Ahy_A07g034651, Ahy_A06g029291, Ahy_A05g021977, Ahy_A05g022150, Ahy_A04g020044, Ahy_A04g021425, Ahy_A03g010333, Ahy_A03g010654, Ahy_A03g011743, Ahy_A03g012591, Ahy_A03g013775, Ahy_A03g015574, Ahy_A03g016185, Ahy_A03g016369, Ahy_A03g016386, Ahy_A03g016388, Ahy_A03g016397, Ahy_A03g016399
Mostly uncharacterized, incl. Flowering-promoting factor 1, and Protein MIZU-KUSSEI 1-like, plant: Ahy_B10g100872, Ahy_B10g101873, Ahy_B10g105505, Ahy_B09g095295, Ahy_B09g099422, Ahy_B08g091512, Ahy_B08g092531, Ahy_B08g094193, Ahy_B06g084328, Ahy_B06g085470, Ahy_B05g076633, Ahy_B05g078267, Ahy_B04g070314, Ahy_B03g062318, Ahy_B03g064136, Ahy_B03g066263, Ahy_B03g068008, Ahy_B03g068021, Ahy_B03g068742, Ahy_B02g057426, Ahy_B02g060016, Ahy_A10g047671, Ahy_A10g050361, Ahy_A10g050955, Ahy_A08g037639, Ahy_A08g039179, Ahy_A07g032724, Ahy_A07g034291, Ahy_A06g029291, Ahy_A05g022150, Ahy_A04g020044, Ahy_A03g010333, Ahy_A03g010654, Ahy_A03g011743, Ahy_A03g012591, Ahy_A03g013775, Ahy_A03g015574, Ahy_A03g016185, Ahy_A03g016369, Ahy_A03g016386, Ahy_A03g016388, Ahy_A03g016397, Ahy_A03g016399
